Organism: Pedobacter soli. Proteins placed by automatic annotation (unreviewed entries).

Sub-pathway: sn-glycerol 3-phosphate from glycerol
Step 1 of 1: glycerol kinase (EC 2.7.1.30). Genes: glpK (SAMN04488024_104331, A0A1G6SQZ2)
  glycerol + ATP = sn-glycerol 3-phosphate + ADP + H(+) [RHEA:21644]

Pathway: glycerol degradation via glycerol kinase pathway (polyol metabolism) in Pedobacter soli.
